Nucleotide Metabolism in Actinomadura madurae DSM 43067
Subsystem of EMBL GEMs Actinomadura madurae DSM 43067, a genome-scale metabolic model of Actinomadura madurae DSM 43067. It holds 3 reactions and 6 genes.
The model file names no subsystems; reactions are grouped by the subsystem or pathway that their identifiers have in BiGG, VMH, KEGG or MetaCyc, so a group may be only a fragment of its pathway.

reaction | equation | compartment | EC | gene rule | PMID
Adenylate kinase (Inorganic triphosphate) | AMP + Inorganic triphosphate <=> ADP + Diphosphate | cytosol | 2.7.4.3 | K8Z49_RS34690 or K8Z49_RS04215 or WP_075022559.1 | -
CTP synthase  NH3 | ATP + Ammonium + UTP => ADP + CTP + 2 H+ + Phosphate | cytosol | 6.3.4.2 | WP_024935259.1 or WP_075023839.1 | -
5-Methylcytosine aminohydrolase | H+ + H2O + 5-Methylcytosine <=> Ammonium + Thymine | cytosol | 3.5.4.1 | WP_075024287.1 | -